EIF5A hypusination in Aquila chrysaetos chrysaetos

Class: Protein modification. Proteins placed by automatic annotation (unreviewed entries).

Member: deoxyhypusine monooxygenase (EC 1.14.99.29). Genes: DOHH (A0A663EZA6)
  [eIF5A protein]-deoxyhypusine + AH2 + O2 = [eIF5A protein]-hypusine + A + H2O [RHEA:14101]
